Carbohydrates and related molecules in Gluconobacter oxydans H24
Subsystem of EMBL GEMs Gluconobacter oxydans H24, a genome-scale metabolic model of Gluconobacter oxydans H24. It holds 5 reactions and 2 genes.
The model file names no subsystems; reactions are grouped by the subsystem or pathway that their identifiers have in BiGG, VMH, KEGG or MetaCyc, so a group may be only a fragment of its pathway.

- H2O + NAD+ + Aminoacetaldehyde -> Glycine + H+ + NADH in the cytosol. Aldehyde dehydrogenase  aminoacetaldehyde  NAD, no gene assigned.
- H2O + NAD+ + Hexanal -> 2 H+ + Hexanoate (n-C6:0) + NADH in the cytosol. Aldehyde dehydrogenase  hexanal  NAD (EC 1.2.1.3, 1.2.1.36, 1.2.1.48), no gene assigned.
- H2O + Formamide -> Formate + Ammonium in the cytosol. FORAMD (EC 3.5.1.49), encoded by WP_015072684.1.
- 2-Methylcitrate <-> Methylisocitrate in the cytosol. Methyl cis aconitase, no gene assigned.
- 2 H2O + Dextrin -> 2 D-Glucose in the cytosol. Maltodextrin glucosidase  dextrin, encoded by WP_007283168.1.

Genes: WP_015072684.1, WP_007283168.1